S-adenosyl-L-methionine biosynthesis in Phytophthora rubi

Class: Amino-acid biosynthesis. Proteins placed by automatic annotation (unreviewed entries).

Sub-pathway: S-adenosyl-L-methionine from L-methionine
Step 1 of 1: methionine adenosyltransferase (EC 2.5.1.6). Genes: PR003_g16610 (A0A6A3KVK5)
  L-methionine + ATP + H2O = S-adenosyl-L-methionine + phosphate + diphosphate [RHEA:21080]
